One subsystem of EMBL GEMs Clostridium lundense DSM 17049, a genome-scale metabolic model of Clostridium lundense DSM 17049: 3 reactions and 1 gene.
The model file names no subsystems; reactions are grouped by the subsystem or pathway that their identifiers have in BiGG, VMH, KEGG or MetaCyc, so a group may be only a fragment of its pathway.

reaction | equation | compartment | EC | gene rule | PMID
Fatty acid  CoA ligase  hexadecanoate | ATP + CoA + Hexadecanoate (n-C16:0) => AMP + Palmitoyl-CoA (n-C16:0CoA) + Diphosphate | cytosol | 6.2.1.3 | WP_027623878.1 | -
Fatty acid  CoA ligase  hexadecenoate | ATP + CoA + Hexadecenoate (n-C16:1) => AMP + Hexadecenoyl-CoA (n-C16:1CoA) + Diphosphate | cytosol | - | WP_027623878.1 | -
Fatty acid  CoA ligase  octadecenoate | ATP + CoA + Octadecenoate (n-C18:1) => AMP + Octadecenoyl-CoA (n-C18:1CoA) + Diphosphate | cytosol | - | WP_027623878.1 | -

Subsystem: Fatty acid activation